# Vesicle trafficking > endocytic trafficking > ESCRT-mediated sorting > ESCRT-regulatory factor (ISTL)

Organism: Durio zibethinus
Source: MapMan bin assignment (PLAZA 5.0)

Genes assigned to this bin (21):
Duzib106G0367, Duzib268G1267, Duzib160G0032, Duzib213G0257, Duzib187G1612, Duzib248G0121, Duzib187G1429, Duzib116G0729, Duzib187G1615, Duzib150G0310, Duzib133G1217, Duzib187G1736, Duzib150G0735, Duzib168G1447, Duzib133G0107, Duzib132G0093, Duzib235G0290, Duzib192G0932, Duzib251G0337, Duzib187G1898, Duzib211G0208

Identifier: 22.4.1.5
Parent bin: Vesicle trafficking > endocytic trafficking > ESCRT-mediated sorting
